Organism: Brevibacterium aurantiacum SMQ-1335, genome GCF_001729525.1 (Actinomycetota); 4 of 5 orthologous groups of one pathway present.

- XapA, Purine nucleoside phosphorylase (COG0005; EC 2.4.2.1): BLSMQ_RS14650 (WP_069600655.1, 269 aa)
- Apt, Adenine/guanine phosphoribosyltransferases (COG0503; EC 2.4.2.7): BLSMQ_RS13375 (WP_069600493.1, 172 aa)
- HptA, Hypoxanthine-guanine phosphoribosyltransferase (COG0634; EC 2.4.2.8): BLSMQ_RS04935 (WP_009883401.1, 183 aa)
- Hpt1, Hypoxanthine phosphoribosyltransferase (COG2236; EC  2.4.2.8;EC 2.4.2.22): BLSMQ_RS08180 (WP_009885022.1, 169 aa)
Not found in this genome: DeoD (COG0813)

Pathway or system: Purine salvage.
